Response to heavy metals

Organism: Juglans regia
Source: Plant Reactome R-JRE-9618278; GO: response to abiotic stimulus (GO:0009628)

Inferred computationally, by protein orthology, from the curated rice pathway; names of forms and residue numbers follow that pathway's proteins.

Parent pathway: Responses to stimuli: abiotic stimuli and stresses
Child pathways:
- Arsenic uptake and detoxification
- Response to Aluminum stress

Genes (sub-pathways included) (39): Jr03_21740, Jr04_09020, Jr05_00160, Jr05_00170, Jr05_00180, Jr05_00190, Jr06_03650, Jr08_16760, Jr09_08690, Jr11_19510, Jr13_02240, Jr13_02320, Jr15_02940, Jr15_11770, Jr16_21380, Jr16_21390, Jr16_21400, Jr16_21410, Jr_Scaffold_258_00010, Jr_Scaffold_258_00020, LOC108985273, LOC108985597, LOC108988197, LOC108990111, LOC108990534, LOC108992093, LOC108993149, LOC108994462, LOC108996554, LOC108998736, LOC109001094, LOC109001543, LOC109003041, LOC109007215, LOC109008892, LOC109010631, LOC109012676, LOC109016622, LOC109020874